Organism: Polioptila caerulea. Proteins placed by automatic annotation (unreviewed entries).

Sub-pathway: AMP from adenine
Step 1 of 1: adenine phosphoribosyltransferase (EC 2.4.2.7). Genes: Aprt (POLCAE_R09609, A0A7K5EJN0)
  AMP + diphosphate = 5-phospho-alpha-D-ribose 1-diphosphate + adenine [RHEA:16609]

Sub-pathway: AMP from adenosine
Step 1 of 1: adenosine kinase (EC 2.7.1.20). Genes: Adk (POLCAE_R09508, A0A7K5DVA9)
  adenosine + ATP = AMP + ADP + H(+) [RHEA:20824]

Pathway: AMP biosynthesis via salvage pathway (purine metabolism) in Polioptila caerulea.
